Organism: Streptomyces tateyamensis. Proteins placed by automatic annotation (unreviewed entries).

Sub-pathway: N(2)-acetyl-L-ornithine from L-glutamate
Step 1 of 4: amino-acid N-acetyltransferase (EC 2.3.1.1); glutamate N-acetyltransferase (EC 2.3.1.35). Genes: argJ (C7C46_21280, A0A2V4N5B7)
  L-glutamate + acetyl-CoA = N-acetyl-L-glutamate + CoA + H(+) [RHEA:24292]
  N(2)-acetyl-L-ornithine + L-glutamate = N-acetyl-L-glutamate + L-ornithine [RHEA:15349]
Step 2 of 4: acetylglutamate kinase (EC 2.7.2.8). Genes: argB (C7C46_21275, A0A2V4NY16)
  N-acetyl-L-glutamate + ATP = N-acetyl-L-glutamyl 5-phosphate + ADP [RHEA:14629]
Step 3 of 4: N-acetyl-gamma-glutamyl-phosphate reductase (EC 1.2.1.38). Genes: argC (C7C46_21285, A0A2V4N1Y2)
  N-acetyl-L-glutamate 5-semialdehyde + phosphate + NADP(+) = N-acetyl-L-glutamyl 5-phosphate + NADPH + H(+) [RHEA:21588]
Step 4 of 4: acetylornithine transaminase (EC 2.6.1.11). Genes: argD (C7C46_21270, A0A2V4P1Z7)
  N(2)-acetyl-L-ornithine + 2-oxoglutarate = N-acetyl-L-glutamate 5-semialdehyde + L-glutamate [RHEA:18049]

Sub-pathway: carbamoyl phosphate from bicarbonate
Step 1 of 1: carbamoyl-phosphate synthase (glutamine-hydrolyzing) (EC 6.3.5.5). Genes: carA (C7C46_22715, A0A2V4NL19)
  hydrogencarbonate + L-glutamine + 2 ATP + H2O = carbamoyl phosphate + L-glutamate + 2 ADP + phosphate + 2 H(+) [RHEA:18633]
  L-glutamine + H2O = L-glutamate + NH4(+) [RHEA:15889]
Step 1 of 1: carbamoyl-phosphate synthase (glutamine-hydrolyzing) (EC 6.3.5.5); carbamoyl-phosphate synthase (ammonia) (EC 6.3.4.16). Genes: carB (C7C46_22710, A0A2V4NBL9)
  hydrogencarbonate + L-glutamine + 2 ATP + H2O = carbamoyl phosphate + L-glutamate + 2 ADP + phosphate + 2 H(+) [RHEA:18633]
  hydrogencarbonate + NH4(+) + 2 ATP = carbamoyl phosphate + 2 ADP + phosphate + 2 H(+) [RHEA:18029]

Sub-pathway: L-arginine from L-ornithine and carbamoyl phosphate
Step 2 of 3: argininosuccinate synthase (EC 6.3.4.5). Genes: argG (C7C46_25635, A0A2V4NJT7)
  L-citrulline + L-aspartate + ATP = 2-(N(omega)-L-arginino)succinate + AMP + diphosphate + H(+) [RHEA:10932]
Step 3 of 3: argininosuccinate lyase (EC 4.3.2.1). Genes: argH (C7C46_21250, A0A2V4NC71)
  2-(N(omega)-L-arginino)succinate = fumarate + L-arginine [RHEA:24020]

Not placed at a step:
Other members. Genes: argR (C7C46_21265, A0A2V4MYU6)

Pathway: L-arginine biosynthesis (amino-acid biosynthesis) in Streptomyces tateyamensis.
